Dimethylallyl diphosphate biosynthesis in Bacillus oleivorans

Class: Isoprenoid biosynthesis. Proteins placed by automatic annotation (unreviewed entries).

Sub-pathway: dimethylallyl diphosphate from (2E)-4-hydroxy-3-methylbutenyl diphosphate
Step 1 of 1: 4-hydroxy-3-methylbut-2-enyl diphosphate reductase (EC 1.17.7.4). Genes: ispH (SAMN05877753_10297, A0A285CLL4)
  isopentenyl diphosphate + 2 oxidized [2Fe-2S]-[ferredoxin] + H2O = (2E)-4-hydroxy-3-methylbut-2-enyl diphosphate + 2 reduced [2Fe-2S]-[ferredoxin] + 2 H(+) [RHEA:24488]
  dimethylallyl diphosphate + 2 oxidized [2Fe-2S]-[ferredoxin] + H2O = (2E)-4-hydroxy-3-methylbut-2-enyl diphosphate + 2 reduced [2Fe-2S]-[ferredoxin] + 2 H(+) [RHEA:24825]
